# Nucleocytoplasmic transport - Puccinia triticina (wheat leaf rust)
KEGG pathway ptrc03013
Organism: Puccinia triticina (wheat leaf rust) (Eukaryotes > Fungi > Basidiomycetes > Pucciniomycetes)
Derived from the reference map by orthology, which does not show that the pathway is active here.
Class: Genetic Information Processing > Translation

The exchange of molecules between the nucleus and cytoplasm is mediated through nuclear pore complexes (NPCs) embedded in the nuclear envelope. The NPC is composed of highly conserved, distinct structural modules: the inner pore ring, the cytoplasmic and nuclear rings as well as the cytoplasmic filaments and the nuclear basket. Nuclear transport receptors (e.g. importins and exportins) mediate translocation of cargos through the NPC. Cargo proteins harbouring a nuclear export signal (NES) bind to exportins and Ran-GTP to form an export complex in the nucleoplasm. Nuclear export of bulk mRNA is provided by the non-karyopherin transport proteins TAP-p15 in a Ran-GTP-independent manner. Several EJC factors are known to function in mRNA export.

## Genes
* PtA15_17A399: uncharacterized protein [K18723]
* PtA15_8A423: uncharacterized protein [K18655; EC 5.6.2.7]
* PtA15_8A232: uncharacterized protein [K14298]
* PtA15_2A936: uncharacterized protein [K14297]
* PtA15_8A734: uncharacterized protein [K14319]
* PtA15_12A497: uncharacterized protein [K10577]
* PtA15_9A641: uncharacterized protein [K14303]
* PtA15_14A228: uncharacterized protein [K14304]
* PtA15_5A74: uncharacterized protein [K14004]
* PtA15_5A49: uncharacterized protein [K14301]
* PtA15_7A223: uncharacterized protein [K14300]
* PtA15_6A360: uncharacterized protein [K14299]
* PtA15_1A815: uncharacterized protein [K14306]
* PtA15_4A185: uncharacterized protein [K14307]
* PtA15_9A697: uncharacterized protein [K14308]
* PtA15_3A768: uncharacterized protein [K14310]
* PtA15_6A227: uncharacterized protein [K14311]
* PtA15_17A417: uncharacterized protein [K14312]
* PtA15_13A153: uncharacterized protein [K14309]
* PtA15_7A610: uncharacterized protein [K14315]
* PtA15_8A663: uncharacterized protein [K18725]
* PtA15_5A449: uncharacterized protein [K20724]
* PtA15_6A239: uncharacterized protein [K09291]
* PtA15_4A685: uncharacterized protein [K15042]
* PtA15_11A97: uncharacterized protein [K14293]
* PtA15_5A635: uncharacterized protein [K18752]
* PtA15_1A310: uncharacterized protein [K15436]
* PtA15_14A443: uncharacterized protein [K20221]
* PtA15_1A1012: uncharacterized protein [K20222]
* PtA15_6A5: uncharacterized protein [K20223]
* PtA15_16A349: uncharacterized protein [K25201]
* PtA15_1A77: uncharacterized protein [K25202]
* PtA15_2A454: uncharacterized protein [K13151]
* PtA15_8A667: uncharacterized protein [K14290]
* PtA15_9A366: uncharacterized protein [K18423]
* PtA15_10A728: uncharacterized protein [K14288]
* PtA15_5A280: uncharacterized protein [K07936]
* PtA15_3A7: uncharacterized protein [K03231]
* PtA15_15A289: uncharacterized protein [K12882]
* PtA15_10A583: uncharacterized protein [K12883]
* PtA15_2A561: uncharacterized protein [K07562]
* PtA15_6A125: uncharacterized protein [K12876]
* PtA15_11A476: uncharacterized protein [K12877]
* PtA15_4A5: uncharacterized protein [K13025; EC 5.6.2.7]
* PtA15_6A798: uncharacterized protein [K14324]
* PtA15_2A854: uncharacterized protein [K14325]
* PtA15_10A76: uncharacterized protein [K12881]
* PtA15_17A60: uncharacterized protein [K14326; EC 5.6.2.5, 5.6.2.3]
* PtA15_1A256: uncharacterized protein [K14327]
* PtA15_4A508: uncharacterized protein [K14284]
* PtA15_10A301: uncharacterized protein [K12812; EC 5.6.2.7]
* PtA15_13A199: uncharacterized protein [K13171]
* PtA15_15A99: uncharacterized protein [K13171]
* PtA15_8A452: uncharacterized protein [K14294]
* PtA15_13A479: uncharacterized protein [K12878]
* PtA15_18A5: uncharacterized protein [K12879]
* PtA15_1A85: uncharacterized protein [K13174]
* PtA15_10A293: uncharacterized protein [K12880]
